L-threonine biosynthesis in Clostridium fallax

Class: Amino-acid biosynthesis. Proteins placed by automatic annotation (unreviewed entries).

Sub-pathway: L-threonine from L-aspartate
Step 1 of 5: aspartate kinase (EC 2.7.2.4). Genes: SAMN05443638_106130 (A0A1M4V410)
  L-aspartate + ATP = 4-phospho-L-aspartate + ADP [RHEA:23776]
Step 2 of 5: aspartate-semialdehyde dehydrogenase (EC 1.2.1.11). Genes: asd (SAMN05443638_11322, A0A1M4WNX9)
  L-aspartate 4-semialdehyde + phosphate + NADP(+) = 4-phospho-L-aspartate + NADPH + H(+) [RHEA:24284]
